# il1rapl1b
Organism: Danio rerio
Protein name: Interleukin-1 receptor accessory protein-like 1-B

Ligands in cell-cell communication lists:
1. il1b: listed by ConnectomeDB2025; inferred from the human pair; PMID 26892022
2. ptprdb: listed by ConnectomeDB2025; inferred from the human pair; PMID 21926414, 25908590